Organism: Pseudomonas rhizosphaerae. Proteins placed by automatic annotation (unreviewed entries).

Member: 3-hydroxyisobutyrate dehydrogenase (EC 1.1.1.31). Genes: LT40_13430 (A0A089ZQW2)
  3-hydroxy-2-methylpropanoate + NAD(+) = 2-methyl-3-oxopropanoate + NADH + H(+) [RHEA:17681]

Pathway: L-valine degradation (amino-acid degradation) in Pseudomonas rhizosphaerae.
